DUMP biosynthesis in Bipolaris zeicola 26-R-13

Class: Pyrimidine metabolism. Proteins placed by automatic annotation (unreviewed entries).

Sub-pathway: dUMP from dCTP (dUTP route)
Step 2 of 2: dUTP diphosphatase (EC 3.6.1.23). Genes: COCCADRAFT_9767 (W6XKH7)
  dUTP + H2O = dUMP + diphosphate + H(+) [RHEA:10248]
